# Protein modification > glycosylation > N-linked glycosylation > oligosaccharyl transferase (OST) complex > component HAP6

Organism: Olea europaea
Source: MapMan bin assignment (PLAZA 5.0)

Genes assigned to this bin (1):
- Oeu052043.2

Identifier: 18.1.1.5.6
Parent bin: Protein modification > glycosylation > N-linked glycosylation > oligosaccharyl transferase (OST) complex
